Pyruvate metabolism in Nocardia brasiliensis ATCC 700358 HUJEG 1
Subsystem of EMBL GEMs Nocardia brasiliensis ATCC 700358 HUJEG 1, a genome-scale metabolic model of Nocardia brasiliensis ATCC 700358 HUJEG 1. It holds 12 reactions and 15 genes.
The model file names no subsystems; reactions are grouped by the subsystem or pathway that their identifiers have in BiGG, VMH, KEGG or MetaCyc, so a group may be only a fragment of its pathway.

1. Acetate kinase (ACKr), EC 2.7.2.15
   Acetate + ATP ⇌ Acetyl phosphate + ADP  (cytosol)
   Genes: WP_014988804.1

2. Phosphotransacetylase (PTAr), EC 2.3.1.8
   Acetyl-CoA + Phosphate ⇌ Acetyl phosphate + CoA  (cytosol)
   Genes: WP_014988805.1

3. Acetyl-CoA synthetase (ACS), EC 6.2.1.1
   Acetate + ATP + CoA → Acetyl-CoA + AMP + Diphosphate  (cytosol)
   Genes: WP_014981192.1 or WP_014987651.1 or WP_081594242.1

4. Acetaldehyde dehydrogenase (acetylating) (ACALD), EC 1.2.1.10
   Acetaldehyde + CoA + NAD+ ⇌ Acetyl-CoA + H+ + NADH  (cytosol)
   Genes: WP_014981349.1 or WP_014985090.1

5. Acetaldehyde dehydrogenase (ADHEr)
   Acetyl-CoA + 2 H+ + 2 NADH → CoA + Ethanol + 2 NAD+  (cytosol)
   Genes: WP_014985090.1

6. Alcohol dehydrogenase (ethanol) (ALCD2x), EC 1.1.1.71
   Ethanol + NAD+ ⇌ Acetaldehyde + H+ + NADH  (cytosol)
   Genes: CEQ30_RS18720 [WP_014982893_1] or WP_014985062.1 or WP_014985090.1 or WP_041563056.1 or WP_041563962.1

7. Alcohol dehydrogenase  reverse rxn  acetaldehyde   ethanol (ALCD2ir), EC 1.1.1.71
   Acetaldehyde + H+ + NADH → Ethanol + NAD+  (cytosol)
   Genes: WP_014985090.1 or WP_041563962.1

8. Aldose reductase (acetol) (ALR3)
   Acetol + H+ + NADPH → (S)-Propane-1,2-diol + NADP+  (cytosol)
   Genes: WP_014985090.1

9. (S)-Malate:(acceptor) oxidoreductase (DMALRED), EC 1.1.5.4
   FAD + L-Malate → FADH2 + Oxaloacetate  (cytosol)
   Genes: mqo [WP_041562976_1]

10. D-Lactaldehyde NAD+ oxidoreductase (glutathione-formylating) (LALDO)
   Reduced glutathione + D-Lactaldehyde + NAD+ ⇌ H+ + (R)-S-Lactoylglutathione + NADH  (cytosol)
   Genes: CEQ30_RS18720 [WP_014982893_1]

11. Pyruvate flavodoxin oxidoreductase (PFOR), EC 1.2.7.-, 1.2.7.1
   CoA + H+ + Pyruvate + Flavodoxin (oxidized) - obsolete → Acetyl-CoA + CO2 + Flavodoxin (reduced) - obsolete  (cytosol)
   Genes: WP_014981566.1 and WP_014984701.1

12. Pyruvate decarboxylase (PYRDC), EC 4.1.1.1
   H+ + Pyruvate → Acetaldehyde + CO2  (cytosol)
   Genes: WP_014986874.1